A KEGG organism pathway
Organism: Uncultured Sphingopyxis sp. UC10 (Prokaryotes > Bacteria > Alphaproteobacteria > Sphingopyxis)
The steps and any description are KEGG's general ones. This genome's genes are matched to them by orthology.

[Reaction sequence 1]
Step 1: Pimeloyl-[acyl-carrier protein] => 8-Amino-7-oxononanoate. Pimeloyl-[acyl-carrier protein] + L-Alanine <=> 8-Amino-7-oxononanoate + Acyl-carrier protein + CO2 (R10124, EC 2.3.1.47). Catalysed by 8-amino-7-oxononanoate synthase: bioF (SPPYR_1116), SPPYR_2987.
Step 2: New starting compound: Pimeloyl-CoA => 8-Amino-7-oxononanoate. Pimeloyl-CoA + L-Alanine <=> 8-Amino-7-oxononanoate + CoA + CO2 (R03210, EC 2.3.1.47). Catalysed by 8-amino-7-oxononanoate synthase: bioF, SPPYR_2987.
Step 3: 8-Amino-7-oxononanoate => 7,8-Diaminononanoate. S-Adenosyl-L-methionine + 8-Amino-7-oxononanoate <=> S-Adenosyl-4-methylthio-2-oxobutanoate + 7,8-Diaminononanoate (R03231, EC 2.6.1.62). Catalysed by adenosylmethionine---8-amino-7-oxononanoate aminotransferase: bioA (SPPYR_1114).
Step 4: 7,8-Diaminononanoate => Dethiobiotin. ATP + 7,8-Diaminononanoate + CO2 <=> ADP + Orthophosphate + Dethiobiotin (R03182, EC 6.3.3.3). Catalysed by dethiobiotin synthetase: bioD (SPPYR_1115).
Step 5: Dethiobiotin => Biotin. Dethiobiotin + Sulfur donor + 2 S-Adenosyl-L-methionine + 2 e- + 2 H+ <=> Biotin + 2 L-Methionine + 2 5'-Deoxyadenosine (R01078, EC 2.8.1.6). Catalysed by biotin synthase: bioB (SPPYR_1887).

[Reaction sequence 2 (genes listed for only part of it)]
Step 1: Malonyl-[acyl-carrier protein] => Malonyl-[acp] methyl ester. Reaction R09543. No gene is listed for this step.
Step 2: Malonyl-[acp] methyl ester => 3-Ketoglutaryl-[acp] methyl ester. Malonyl-[acp] methyl ester + Malonyl-[acyl-carrier protein] <=> 3-Ketoglutaryl-[acp] methyl ester + CO2 + Acyl-carrier protein (R10115, EC 2.3.1.179). Catalysed by 3-oxoacyl-[acyl-carrier-protein] synthase II: fabF (SPPYR_2456).
Step 3: 3-Ketoglutaryl-[acp] methyl ester => 3-Hydroxyglutaryl-[acp] methyl ester. 3-Ketoglutaryl-[acp] methyl ester + NADPH + H+ <=> 3-Hydroxyglutaryl-[acp] methyl ester + NADP+ (R10116, EC 1.1.1.100). Catalysed by 3-oxoacyl-[acyl-carrier protein] reductase: fabG (SPPYR_0895), SPPYR_0945, SPPYR_0637, SPPYR_0268, SPPYR_2956, SPPYR_3075.
Step 4: 3-Hydroxyglutaryl-[acp] methyl ester => Enoylglutaryl-[acp] methyl ester. 3-Hydroxyglutaryl-[acp] methyl ester <=> Enoylglutaryl-[acp] methyl ester + H2O (R10117, EC 4.2.1.59). Catalysed by 3-hydroxyacyl-[acyl-carrier-protein] dehydratase: fabZ (SPPYR_0837).
Step 5: Enoylglutaryl-[acp] methyl ester => Glutaryl-[acp] methyl ester. Enoylglutaryl-[acp] methyl ester + NADPH + H+ <=> Glutaryl-[acp] methyl ester + NADP+ (R10118, EC 1.3.1.10). Catalysed by enoyl-[acyl-carrier protein] reductase I: fabI (SPPYR_2584).
Step 6: Glutaryl-[acp] methyl ester => 3-Ketopimeloyl-[acp] methyl ester. Glutaryl-[acp] methyl ester + Malonyl-[acyl-carrier protein] <=> 3-Ketopimeloyl-[acp] methyl ester + CO2 + Acyl-carrier protein (R10119, EC 2.3.1.179). Catalysed by 3-oxoacyl-[acyl-carrier-protein] synthase II: fabF.
Step 7: 3-Ketopimeloyl-[acp] methyl ester => 3-Hydroxypimeloyl-[acp] methyl ester. 3-Ketopimeloyl-[acp] methyl ester + NADPH + H+ <=> 3-Hydroxypimeloyl-[acp] methyl ester + NADP+ (R10120, EC 1.1.1.100). Catalysed by 3-oxoacyl-[acyl-carrier protein] reductase: fabG, SPPYR_0945, SPPYR_0637, SPPYR_0268, SPPYR_2956, SPPYR_3075.
Step 8: 3-Hydroxypimeloyl-[acp] methyl ester => Enoylpimeloyl-[acp] methyl ester. 3-Hydroxypimeloyl-[acp] methyl ester <=> Enoylpimeloyl-[acp] methyl ester + H2O (R10121, EC 4.2.1.59). Catalysed by 3-hydroxyacyl-[acyl-carrier-protein] dehydratase: fabZ.
Step 9: Enoylpimeloyl-[acp] methyl ester => Pimeloyl-[acyl-carrier protein] methyl ester. Enoylpimeloyl-[acp] methyl ester + NADPH + H+ <=> Pimeloyl-[acyl-carrier protein] methyl ester + NADP+ (R10122, EC 1.3.1.10). Catalysed by enoyl-[acyl-carrier protein] reductase I: fabI.
Step 10: Pimeloyl-[acyl-carrier protein] methyl ester => Pimeloyl-[acyl-carrier protein]. Reaction R09725. No gene is listed for this step.

[Further reactions]
* 8-Amino-7-(carboxyamino)nonanoate => Dethiobiotin. 8-Amino-7-(carboxyamino)nonanoate + ATP <=> Dethiobiotin + ADP + Orthophosphate (R12934, EC 6.3.3.3). Catalysed by dethiobiotin synthetase: bioD.
* Biotin => Biotinyl-5'-AMP. ATP + Biotin <=> Diphosphate + Biotinyl-5'-AMP (R01074, EC 6.3.4.15). Catalysed by BirA family transcriptional regulator, biotin operon repressor / biotin---[acetyl-CoA-carboxylase] ligase: SPPYR_2011.
* Biotinyl-5'-AMP => Holo-[carboxylase]. Biotinyl-5'-AMP + Apo-[carboxylase] <=> AMP + Holo-[carboxylase] (R05145, EC 6.3.4.15). Catalysed by BirA family transcriptional regulator, biotin operon repressor / biotin---[acetyl-CoA-carboxylase] ligase: SPPYR_2011.

The pathway described above: Biotin metabolism - Uncultured Sphingopyxis sp. UC10
KEGG pathway sphu00780
Class: Metabolism > Metabolism of cofactors and vitamins

[Modules complete in this genome]
* Biotin biosynthesis, pimeloyl-ACP/CoA => biotin (M00123)
